RNA polymerase in Gloeomargarita lithophora Alchichica-D10

Genome GCF_001870225.1 (Cyanobacteriota); 6 of 16 orthologous groups present.

- RpoA, DNA-directed RNA polymerase, alpha subunit/40 kD subunit (COG0202): GlitD10_RS10380 (WP_071454853.1, 310 aa)
- RpoB, DNA-directed RNA polymerase, beta subunit/140 kD subunit (COG0085): GlitD10_RS11510 (WP_071455043.1, 1095 aa)
- RpoC, DNA-directed RNA polymerase, beta' subunit/160 kD subunit (COG0086): GlitD10_RS11500 (WP_071455041.1, 1280 aa), GlitD10_RS11505 (WP_071455042.1, 653 aa)
- RpoD, DNA-directed RNA polymerase, sigma subunit (sigma70/sigma32) (COG0568): GlitD10_RS00265 (WP_084111880.1, 344 aa), GlitD10_RS01645 (WP_306425737.1, 321 aa), GlitD10_RS10595 (WP_071454888.1, 386 aa), GlitD10_RS11865 (WP_071455103.1, 374 aa)
- RpoE, DNA-directed RNA polymerase specialized sigma subunit, sigma24 family (COG1595): GlitD10_RS00920 (WP_216634774.1, 205 aa), GlitD10_RS05050 (WP_071453926.1, 183 aa), GlitD10_RS09000 (WP_071454613.1, 214 aa), GlitD10_RS11690 (WP_071455073.1, 186 aa)
- FliA, DNA-directed RNA polymerase specialized sigma subunit (COG1191): GlitD10_RS03325 (WP_071453646.1, 268 aa)
Not found in this genome: RpoE (COG3343), RpoEps (COG5503), RpoF (COG1460), RpoN (COG1508), RpoZ (COG1758), RPB5 (COG2012), RPB7 (COG1095), RPB9 (COG1594), RPB11 (COG1761), RPC10 (COG1996)
